Protein lipoylation via endogenous pathway in Drosophila ananassae

Class: Protein modification. Proteins placed by automatic annotation (unreviewed entries).

Sub-pathway: protein N(6)-(lipoyl)lysine from octanoyl-[acyl-carrier-protein]
Step 1 of 2: lipoyl(octanoyl) transferase (EC 2.3.1.181). Genes: Dana\GF16807 (GF16807, B3LY24)
  octanoyl-[ACP] + L-lysyl-[protein] = N(6)-octanoyl-L-lysyl-[protein] + holo-[ACP] + H(+) [RHEA:17665]
